One subsystem of AGORA2 Varibaculum cambriense DNF00696, a genome-scale metabolic model of Varibaculum cambriense DNF00696, version 2.01: 12 reactions and 10 genes.

1. S-adenosylhomocysteine nucleosidase reversible, EC 3.2.2.9
   S-Adenosyl-L-homocysteine + Water <-> Adenine + S-Ribosyl-L-homocysteine  (cytosol)
   Genes: Varibaculum_cambriense_DNF00696__.RAST.CDS.905 and Varibaculum_cambriense_DNF00696__.RAST.CDS.905

2. S-ribosylhomocysteine cleavage enzyme, EC 4.4.1.21
   S-Ribosyl-L-homocysteine -> 4,5-dihydroxy-2,3-pentanedione + L-homocysteine  (cytosol)
   Genes: Varibaculum_cambriense_DNF00696__.RAST.CDS.906

3. O-Acetyl-L-homoserine acetate-lyase, EC 2.5.1.49
   O-Acetyl-L-homoserine + Reduced thioredoxin + thiosulfate(2-) <-> Acetate + proton + L-homocysteine + Sulfite + Oxidized thioredoxin  (cytosol)
   Genes: Varibaculum_cambriense_DNF00696__.RAST.CDS.504

4. cysteine synthase (Thiosulfate), EC 2.5.1.47
   O-Acetyl-L-serine + Reduced thioredoxin + thiosulfate(2-) <-> Acetate + L-cysteine + proton + Sulfite + Oxidized thioredoxin  (cytosol)
   Genes: Varibaculum_cambriense_DNF00696__.RAST.CDS.1279

5. L-methionine-S-oxide reductase, reversible, EC 1.8.4.13, 1.8.4.14
   L-Methionine Sulfoxide + Reduced thioredoxin <-> Water + L-methionine + Oxidized thioredoxin  (cytosol)
   Genes: Varibaculum_cambriense_DNF00696__.RAST.CDS.352

6. Methionine Adenosyltransferase, EC 2.5.1.6
   ATP + Water + L-methionine -> S-Adenosyl-L-methionine + hydrogenphosphate + Diphosphate  (cytosol)
   Genes: Varibaculum_cambriense_DNF00696__.RAST.CDS.1018 or Varibaculum_cambriense_DNF00696__.RAST.CDS.1534

7. cystathionine b-lyase, EC 4.4.1.8
   L-cystathionine + Water -> L-homocysteine + Ammonium + Pyruvate  (cytosol)
   Genes: Varibaculum_cambriense_DNF00696__.RAST.CDS.1467

8. homoserine O-trans-acetylase, EC 2.3.1.31
   Acetyl-CoA + L-homoserine <-> O-Acetyl-L-homoserine + Coenzyme A  (cytosol)
   Genes: Varibaculum_cambriense_DNF00696__.RAST.CDS.503

9. O-acetylhomoserine (thiol)-lyase, EC 2.5.1.49
   O-Acetyl-L-homoserine + Hydrogen sulfide -> Acetate + proton + L-homocysteine  (cytosol)
   Genes: Varibaculum_cambriense_DNF00696__.RAST.CDS.504

10. Serine acetyltransferase (EC 2.3.1.30)
   Acetyl-CoA + L-serine -> O-Acetyl-L-serine + Coenzyme A  (cytosol)
   Genes: Varibaculum_cambriense_DNF00696__.RAST.CDS.1278

11. cysteine synthase, EC 2.5.1.47
   O-Acetyl-L-serine + Hydrogen sulfide -> Acetate + L-cysteine + proton  (cytosol)
   Genes: Varibaculum_cambriense_DNF00696__.RAST.CDS.1279

12. O-succinylhomoserine lyase (H2S), irreversible, EC 4.2.99.9
   Hydrogen sulfide + O-Succinyl-L-homoserine -> proton + L-homocysteine + Succinate  (cytosol)
   Genes: Varibaculum_cambriense_DNF00696__.RAST.CDS.504

Subsystem: Methionine and cysteine metabolism